Organism: Methylobacter tundripaludum SV96. Proteins placed by automatic annotation (unreviewed entries).

Sub-pathway: (R)-pantoate from 3-methyl-2-oxobutanoate
Step 1 of 2: 3-methyl-2-oxobutanoate hydroxymethyltransferase (EC 2.1.2.11). Genes: panB (Mettu_2458, G3IRH8)
  (6R)-5,10-methylene-5,6,7,8-tetrahydrofolate + 3-methyl-2-oxobutanoate + H2O = 2-dehydropantoate + (6S)-5,6,7,8-tetrahydrofolate [RHEA:11824]
Step 2 of 2: 2-dehydropantoate 2-reductase (EC 1.1.1.169). Genes: Mettu_1209 (G3ISM5)
  (R)-pantoate + NADP(+) = 2-dehydropantoate + NADPH + H(+) [RHEA:16233]

Sub-pathway: beta-alanine from L-aspartate
Step 1 of 1: aspartate 1-decarboxylase (EC 4.1.1.11). Genes: panD (Mettu_2460, G3IRI0)
  L-aspartate + H(+) = beta-alanine + CO2 [RHEA:19497]

Sub-pathway: (R)-pantothenate from (R)-pantoate and beta-alanine
Step 1 of 1: pantoate--beta-alanine ligase (AMP-forming) (EC 6.3.2.1). Genes: panC (Mettu_2459, G3IRH9)
  (R)-pantoate + beta-alanine + ATP = (R)-pantothenate + AMP + diphosphate + H(+) [RHEA:10912]

Pathway: (R)-pantothenate biosynthesis (cofactor biosynthesis) in Methylobacter tundripaludum SV96.
